Organism: Elaeis guineensis
Source: MapMan bin assignment (PLAZA 5.0)

Hydroxymethylpyrimidine diphosphate (3):
p5.00_sc00045_p0062, p5.00_sc00076_p0110, p5.00_sc00084_p0043

Thiazole (3):
p5.00_sc00038_p0145, p5.00_sc00168_p0009, p5.00_sc00076_p0121

Diphosphokinase (1):
p5.00_sc00070_p0101

MapMan bin: Coenzyme metabolism > thiamine pyrophosphate biosynthesis
Identifier: 7.2
Parent bin: Coenzyme metabolism
Child terms with annotated genes: Coenzyme metabolism > thiamine pyrophosphate biosynthesis > hydroxymethylpyrimidine diphosphate biosynthesis (3); Coenzyme metabolism > thiamine pyrophosphate biosynthesis > thiazole biosynthesis (3); Coenzyme metabolism > thiamine pyrophosphate biosynthesis > thiamine diphosphokinase (1)
